Target: Lamb1
Organism: Rattus norvegicus (translated from human by orthology)
Evidence: text mining, prediction, high-throughput screens or automatic expansion of pathway diagrams; not curated as such by hand
Identifier: A0A8I5ZQ25

Text-mined or predicted regulation:
1. A0A8I6A7Z0 induces transcription of Lamb1 [ExTRI; PMID 1646397, 2556699]
2. Rara induces transcription of Lamb1 [ExTRI, GEREDB; PMID 2556699, 8645318]
3. A0A8I6A803 induces transcription of Lamb1 [ExTRI, GEREDB; PMID 8645318]
4. A6K0P9 induces transcription of Lamb1 [GEREDB; PMID 10480883]
5. A6KCU0 induces transcription of Lamb1 [ExTRI; PMID 2556699]
6. Hr induces transcription of Lamb1 [ExTRI; PMID 8869109]
7. Nr2f1 induces transcription of Lamb1 [GEREDB; PMID 18177425]
8. Transcription factors without a cited paper, each regulates transcription of Lamb1: A0A8I5ZMQ8, Egr1, Esr1, Foxa1, Gata3, Hnf4a, Runx1, Tfap2c [PAZAR, DoRothEA confidence D]; A0A8I6AMA1, A6JX14, B0BMU5, Fosl2, Foxm1, Gata6, Hhex, Hnf1b, Mbd3, Nr1h3, Nr2f2, Otx2, Rxra, Sox13, Zfp658, Zhx2, Znf750 [ReMap, DoRothEA confidence D]; Fos, Gata2 [ENCODE-proximal, PAZAR, DoRothEA confidence D]; Maff [ENCODE-proximal]; Prdm14 [HOCOMOCO, PAZAR, DoRothEA confidence C]; Twist1 [HOCOMOCO, ReMap, DoRothEA confidence C]